A KEGG organism pathway
Organism: Streptomyces thermocarboxydus K155
Genes are placed on KEGG's reference pathway by orthology. The organism may not use every step.
Only part of this genome's gene assignments is listed here.

## Reaction sequence 1 (genes listed for only part of it)
Step 1: beta-D-Glucose 6-phosphate => D-Glucono-1,5-lactone 6-phosphate. Reaction R02736 or R10907.
Step 2: D-Glucono-1,5-lactone 6-phosphate => 6-Phospho-D-gluconate. Reaction R02035.
Step 3: 6-Phospho-D-gluconate => D-Ribulose 5-phosphate. 6-Phospho-D-gluconate + NADP+ <=> D-Ribulose 5-phosphate + CO2 + NADPH + H+ (R01528, EC 1.1.1.44). Catalysed by 6-phosphogluconate dehydrogenase: gnd (AY578_16280), gnd (AY578_28230), gndA (AY578_30000). Alternatively: 6-Phospho-D-gluconate + NAD+ <=> D-Ribulose 5-phosphate + CO2 + NADH + H+ (R10221, EC 1.1.1.343). Catalysed by 6-phosphogluconate dehydrogenase: gnd, gndA.

Name of this pathway: Pentose phosphate pathway - Streptomyces thermocarboxydus K155
KEGG pathway sthc00030
Class: Metabolism > Carbohydrate metabolism
